Aromatic amino acid biosynthesis in Austwickia chelonae LK16-18

Genome GCF_003391095.1 (Actinomycetota); 16 of 23 orthologous groups present.

- AroG2, 3-deoxy-D-arabino-heptulosonate 7-phosphate (DAHP) synthase (COG3200; EC 2.5.1.54): DX923_RS05710 (WP_116113321.1, 443 aa)
- AroB, 3-dehydroquinate synthetase (COG0337; EC 4.2.3.4): DX923_RS05315 (WP_116113213.1, 360 aa)
- AroQ, 3-dehydroquinate dehydratase (COG0757; EC 4.2.1.10): DX923_RS09910 (WP_116114517.1, 152 aa)
- AroE, Shikimate 5-dehydrogenase (COG0169; EC 1.1.1.25): DX923_RS05300 (WP_116116171.1, 278 aa)
- AroK, Shikimate kinase (COG0703; EC 2.7.1.71): DX923_RS05310 (WP_116113212.1, 181 aa)
- AroA, 5-enolpyruvylshikimate-3-phosphate synthase (COG0128; EC 2.5.1.19): DX923_RS08820 (WP_240322830.1, 459 aa)
- AroC, Chorismate synthase (COG0082; EC 4.2.3.5): DX923_RS05305 (WP_116116172.1, 407 aa)
- PheA, Chorismate mutase (COG1605; EC 5.4.99.5): DX923_RS05420 (WP_116116174.1, 94 aa)
- PheA2, Prephenate dehydratase (COG0077; EC 4.2.1.51): DX923_RS14435 (WP_116116367.1, 298 aa)
- TyrA, Prephenate dehydrogenase (COG0287; EC 1.3.1.12): DX923_RS06360 (WP_116113511.1, 373 aa)
- TrpE, Anthranilate/para-aminobenzoate synthases component I (COG0147): DX923_RS01590 (WP_205413081.1, 697 aa), DX923_RS07620 (WP_116113845.1, 533 aa)
- PabA, Anthranilate/para-aminobenzoate synthase component II (glutamine amidotransferase) (COG0512): DX923_RS00110 (WP_116111790.1, 217 aa), DX923_RS01590 (WP_205413081.1, 697 aa)
- TrpD, Anthranilate phosphoribosyltransferase glycosyltransferase domain (COG0547; EC 2.4.2.18): DX923_RS05655 (WP_116113303.1, 352 aa)
- TrpC, Indole-3-glycerol phosphate synthase (COG0134; EC 4.1.1.48): DX923_RS07635 (WP_116113850.1, 273 aa)
- TrpA, Tryptophan synthase alpha chain (COG0159; EC 4.2.1.20): DX923_RS07645 (WP_116113854.1, 274 aa)
- TrpB, Tryptophan synthase beta chain (COG0133; EC 4.2.1.20): DX923_RS07640 (WP_116113852.1, 416 aa)
Not found in this genome: AroGA (COG2876), AroG1 (COG0722), AroD (COG0710), AroK2 (COG1685), AroH (COG4401), TrpF (COG0135), TrpB2 (COG1350)
